# Aldh1a2
Organism: Mus musculus (translated from human by orthology)
Evidence: text mining, prediction, high-throughput screens or automatic expansion of pathway diagrams; not curated as such by hand
Identifier: Q62148
Protein name: Retinal dehydrogenase 2

Text-mined or predicted regulation:
1. Ar (Androgen receptor) regulates transcription of Aldh1a2 [HTRIdb, ReMap, DoRothEA confidence D; PMID 20610535]
2. Hoxa1 induces transcription of Aldh1a2 [ExTRI; PMID 21497760]
3. Hoxa13 (Homeobox protein Hox-A13) induces transcription of Aldh1a2 [ExTRI; PMID 23553814]
4. Pbx1 (Pre-B-cell leukemia transcription factor 1) induces transcription of Aldh1a2 [ExTRI; PMID 21497760]
5. Pbx2 (Pre-B-cell leukemia transcription factor 2) induces transcription of Aldh1a2 [ExTRI, ReMap, DoRothEA confidence D; PMID 21497760]
6. Pknox1 (Homeobox protein PKNOX1) induces transcription of Aldh1a2 [GEREDB, ReMap, DoRothEA confidence D; PMID 20423710]
7. Wt1 induces transcription of Aldh1a2 [ExTRI; PMID 21343363]
8. Transcription factors without a cited paper, each regulates transcription of Aldh1a2: Adnp, Ahr, Arid3a, Arnt, Ascl1, Atf1, Atf3, Atf7, Bach1, Batf, Bmal1, Cdx2, Cebpd, Cebpg, Clock, Creb1, Creb3, E2f5, E2f6, Elf1, Elf3, Erg, Esr1, Esrra, Ets1, Etv1, Fli1, Fosl1, Fosl2, Foxj2, Foxk2, Foxm1, Foxo1, Foxp1, Gabpa, Gata1, Gm28047, Grhl2, Gtf2b, Hes1, Hif1a, Hinfp, Hmbox1, Hmgn3, Hnf1b, Hoxb13, Ikzf1, Irf1, Irf9, Jun, Junb, Jund, Kdm5b, Klf13, Klf4, Lyl1, Maff, Mafg, Mafk, Max, Meis1, Meis2, Mitf, Myb, Mybl2, Mynn, Myod1, Nanog, Neurod1, Nfe2, Nfe2l1, Nfe2l2, Nfic, Nfya, Nme2, Nr2c2, Nr2f2, Nr2f6, Nr3c1, Nr4a1, Onecut1, Pax8, Pou4f2, Pou5f1, Rela, Rfx5, Runx2, Setdb1, Six2, Smad1, Smad3, Sox11, Sox13, Sox6, Srf, Stat5a, Tbp, Tcf12, Tcf3, Tcf7l2, Tead4, Terf1, Terf2, Tfap2c, Tfap4, Tfdp1, Tp63, Usf1, Usf2, Yy1, Zeb2, Zfp384, Zfp644, Zkscan1, Znf143, Znf24, Znf318, Znf750 [ReMap, DoRothEA confidence D]; Bhlhe22, Sox2 [JASPAR, ReMap, DoRothEA confidence C]; Cebpa, Fos, Gata2, Runx1, Stat1 [PAZAR, ReMap, DoRothEA confidence B]; Cebpb, Foxa2, Hnf4a, Hnf4g, Rxra, Sp1 [ENCODE-distal, ReMap, DoRothEA confidence D]; Ctcf [ENCODE-distal, HOCOMOCO, JASPAR, PAZAR, ReMap, DoRothEA confidence B]; E2f1, Egr1, Prdm14, Znf263 [PAZAR, DoRothEA confidence D]; Ep300, Hdac2, Hey1, Tcf4 [ENCODE-distal]; Foxa1 [ENCODE-distal, PAZAR, ReMap, DoRothEA confidence B]; Pgr [ARACNe-GTEx, ReMap, DoRothEA confidence C]